EMBL GEMs Frankia casuarinae CcI3: Fatty Acid Degradation
Organism: Frankia casuarinae CcI3
3 reactions and 5 genes.
The model file names no subsystems; reactions are grouped by the subsystem or pathway that their identifiers have in BiGG, VMH, KEGG or MetaCyc, so a group may be only a fragment of its pathway.

reaction | equation | compartment | EC | gene rule | PMID
ACOAD1: Acyl-CoA dehydrogenase (butanoyl-CoA) | Crotonoyl-CoA + H+ + NADH -> Butanoyl-CoA + NAD+ | cytosol | 1.3.99.2 | WP_011435988.1 or WP_011436661.1 or WP_011438469.1 | -
ACOAD2: Acyl-CoA dehydrogenase (hexanoyl-CoA) | H+ + Trans-Hex-2-enoyl-CoA + NADH -> Hexanoyl-CoA (n-C6:0CoA) + NAD+ | cytosol | 1.3.1.44 | WP_011435988.1 or WP_011436661.1 | -
FACOAL140: Fatty acid  CoA ligase  tetradecanoate | ATP + CoA + Tetradecanoate (n-C14:0) -> AMP + Diphosphate + Tetradecanoyl-CoA (n-C14:0CoA) | cytosol | - | WP_011436659.1 or WP_023840903.1 | -

Genes: WP_011435988.1, WP_011436661.1, WP_011438469.1, WP_011436659.1, WP_023840903.1